Lateral root development

Organism: Citrus sinensis
Source: Plant Reactome R-CSI-9030693; GO: lateral root development (GO:0048527)

Inferred computationally, by protein orthology, from the curated rice pathway; names of forms and residue numbers follow that pathway's proteins.

Part of: Root structure development
Sub-pathways:
- Lateral root initiation (followed by: Lateral root emergence)
- Lateral root emergence

Genes (sub-pathways included) (19): orange1.1g004106m, orange1.1g004436m, orange1.1g004489m, orange1.1g004532m, orange1.1g007905m, orange1.1g007912m, orange1.1g007914m, orange1.1g007916m, orange1.1g008051m, orange1.1g008325m, orange1.1g012439m, orange1.1g026005m, orange1.1g026811m, orange1.1g026823m, orange1.1g027578m, orange1.1g027865m, orange1.1g028141m, orange1.1g029018m, orange1.1g030803m